Coenzyme metabolism > iron-sulfur cluster assembly machinery > plastidial SUF system > transfer phase > scaffold protein (HCF101)
Triticum dicoccoides, MapMan bin assignment (PLAZA 5.0)

Identifier: 7.11.1.2.3
Parent bin: Coenzyme metabolism > iron-sulfur cluster assembly machinery > plastidial SUF system > transfer phase

Genes assigned to this bin (1):
- TRIDC3AG042520
